2932264.3 (emmamglass/ProbioticsAndWomensHealth): beta-Alanine metabolism
Organism: Bowdeniella massiliensis
5 reactions and 6 genes.
The model file names no subsystems; reactions are grouped by the subsystem or pathway that their identifiers have in BiGG, VMH, KEGG or MetaCyc, so a group may be only a fragment of its pathway.
Identifiers like dex:HWD60_13890 are KEGG genes, often of other species, which seem to stand in for this genome's matching genes.

1. 3-Hydroxypropionyl-CoA hydro-lyase (rxn32064_c), EC 4.2.1.116, 4.2.1.17
   3-Hydroxypropanoyl-CoA <=> Acrylyl-CoA + H2O  (cytosol)
   Genes: dex:HWD60_13890

2. 3-aminopropanal:NAD+ oxidoreductase (rxn31895_c), EC 1.2.1.-, 1.2.1.19, 1.2.1.3
   3-Aminopropanal + H2O + NAD <=> beta-Alanine + NADH + 2 H+  (cytosol)
   Genes: pfla:Pflav_012210 or sld:T261_0279

3. Pantoate:Beta-Alanine Ligase (Amp-Forming) (rxn35352_c), EC 6.3.2.1
   Pantoate + ATP + beta-Alanine => PAN + PPi + AMP + 2 H+  (cytosol)
   Genes: actt:DDD63_09810

4. L-Aspartate 1-Carboxy-Lyase (Beta-Alanine-Forming) (rxn00346_c), EC 4.1.1.11, 4.1.1.15
   L-Aspartate + H+ => beta-Alanine + CO2  (cytosol)
   Genes: gez:FE251_13900

5. Malonyl-CoA Decarboxylase (rxn32740_c), EC 4.1.1.9
   H+ + Malonyl-CoA => CO2 + Acetyl-CoA  (cytosol)
   Genes: sme:SMa0151